L-lysine degradation via saccharopine pathway in Achlya hypogyna

Class: Amino-acid degradation. Proteins placed by automatic annotation (unreviewed entries).

Other members. Genes: ACHHYP_17035 (A0A1V9ZDL0)
